Organism: Oryza nivara
Source: OnivaraCyc enzyme list, placed on PMN pathways by enzyme name (computationally predicted pathway/genome database)

Reactions in order:
1. sulfite + dioxygen + H2O => hydrogen peroxide + sulfate (EC 1.8.3.1)
   enzyme: sulfite oxidase, encoded by ONIVA12G10630, ONIVA08G24480

Genes (2): ONIVA12G10630, ONIVA08G24480

The pathway described above is: sulfite oxidation IV

Identifier: PWY-5326
Pathway class: Sulfite Oxidation
Evidence in the reference record: computational

Summary (from the reference record of this pathway):
General background: Sulfite is generated endogenously by the metabolism of sulfur-containing amino acids such as methionine and cysteine. In addition, sulfite is formed from sulfur dioxide, an environmental pollutant, and is provided exogenously, either as a constituent of certain fruits, or as a preservative in dried fruits, vegetables and wine [PMID 8586770] [PMID 16407262]. Sulfite in excess will cause damage to the organism, by breaking disulfide bridges (sulfitolysis), forming metabolic inhibitors such as hydroxysulfonates and interfere with the availability of essential cations required for nutrition. About the pathway: Sulfite oxidation is different in plants and animals. In vertebrates the role of sulfite oxidation lays in the detoxification of sulfite derived from the decomposition of sulfur-containing amino acids. Plants assimilate sulfur by reducing sulfate via sulfite to sulfide to form cysteine. One major point is the different location of sulfite oxidase (SO). The enzyme is found in vertebrates in the mitochondria whereas the plant SO has been localized to the peroxisome [PMID 15653809]. Sulfite oxidation constitutes a converse pathway to sulfate assimilation which has been found in chloroplasts. Therefore, peroxisomal sulfite detoxification solves the problem of having two counteracting pathways in the same cell compartment [PMID 16307306]. In contrast to its animal counterpart SO lacks the heme domain, hence being the only known Mo enzyme that possesses no other redox-active centers [PMID 11598126]. It has been demonstrated that the reaction catalyzed by sulfite oxidase involves the conversion of molecular oxygen into hydrogen peroxide [PMID 16407262]. While sulfite produced during the process of sulfate assimilation is fast converted into sulfide, SO has been discussed to serve as 'safety valve' to detoxify increased levels of sulfite [PMID 16307306] which would be harmful to plants. Under such conditions (high sulfite concentration) the catalase in the peroxisomes is inhibited and excess hydrogen peroxide adds sulfite oxidizing capacities in a non-enzymatically way, hence both enzymatic and non-enzymatic steps are involved in the sulfite oxidation in plants [PMID 16407262].
